# Ribosome - Candidatus Phycorickettsia trachydisci
KEGG pathway ptc03010
Organism: Candidatus Phycorickettsia trachydisci (Prokaryotes > Bacteria > Alphaproteobacteria > Phycorickettsia)
Genes are placed on KEGG's reference pathway by orthology. The organism may not use every step.
Class: Genetic Information Processing > Translation

[Genes]
  phytr_2880: 30S ribosomal protein S1 [K02945]
  phytr_5650: 30S ribosomal protein S2 [K02967]
  phytr_7910: 30S ribosomal protein S3 [K02982]
  phytr_8900: 30S ribosomal protein S4 [K02986]
  phytr_7800: 30S ribosomal protein S5 [K02988]
  phytr_11930: 30S ribosomal protein S6 [K02990]
  phytr_3390: 30S ribosomal protein S7 [K02992]
  phytr_7830: 30S ribosomal protein S8 [K02994]
  phytr_11810: 30S ribosomal protein S9 [K02996]
  phytr_7980: 30S ribosomal protein S10 [K02946]
  phytr_7750: 30S ribosomal protein S11 [K02948]
  phytr_3400: 30S ribosomal protein S12 [K02950]
  phytr_7760: 30S ribosomal protein S13 [K02952]
  phytr_7840: 30S ribosomal protein S14 [K02954]
  phytr_8220: 30S ribosomal protein S15 [K02956]
  phytr_5160: 30S ribosomal protein S16 [K02959]
  phytr_7880: 30S ribosomal protein S17 [K02961]
  phytr_11940: 30S ribosomal protein S18 [K02963]
  phytr_7930: 30S ribosomal protein S19 [K02965]
  phytr_7720: 30S ribosomal protein S20 [K02968]
  phytr_11760: hypothetical protein [K02970]
  phytr_12380: 50S ribosomal protein L1 [K02863]
  phytr_7940: 50S ribosomal protein L2 [K02886]
  phytr_7970: 50S ribosomal protein L3 [K02906]
  phytr_7960: 50S ribosomal protein L4 [K02926]
  phytr_7850: 50S ribosomal protein L5 [K02931]
  phytr_7820: 50S ribosomal protein L6 [K02933]
  phytr_12360: 50S ribosomal protein L7/L12 [K02935]
  phytr_11950: Putative 50S ribosomal protein L9 [K02939]
  phytr_12370: 50S ribosomal protein L10 [K02864]
  phytr_12390: 50S ribosomal protein L11 [K02867]
  phytr_11820: 50S ribosomal protein L13 [K02871]
  phytr_7870: 50S ribosomal protein L14 [K02874]
  phytr_7790: 50S ribosomal protein L15 [K02876]
  phytr_7900: 50S ribosomal protein L16 [K02878]
  phytr_7730: 50S ribosomal protein L17 [K02879]
  phytr_7810: 50S ribosomal protein L18 [K02881]
  phytr_680: 50S ribosomal protein L19 [K02884]
  phytr_2990: 50S ribosomal protein L20 [K02887]
  phytr_5130: 50S ribosomal protein L21 [K02888]
  phytr_7920: 50S ribosomal protein L22 [K02890]
  phytr_7950: 50S ribosomal protein L23 [K02892]
  phytr_7860: ribosomal protein L24 bacterial/organelle [K02895]
  phytr_2420: Putative 50S ribosomal protein L25/general stress protein Ctc [K02897]
  phytr_5140: 50S ribosomal protein L27 [K02899]
  phytr_3170: 50S ribosomal protein L28 [K02902]
  phytr_7890: hypothetical protein [K02904]
  phytr_3180: hypothetical protein [K02909]
  phytr_4270: 50S ribosomal protein L32 [K02911]
  phytr_5150: 50S ribosomal protein L33 [K02913]
  phytr_8680: 50S ribosomal protein L34P [K02914]
  phytr_2980: hypothetical protein [K02916]
  phytr_4830: hypothetical protein [K02919]
  phytr_10940: 16S ribosomal RNA [K01977]
  phytr_3030: 23S ribosomal RNA [K01980]
  phytr_3040: 5S ribosomal RNA [K01985]
